Phosphatidylethanolamine biosynthesis in Oceaniferula marina

Class: Phospholipid metabolism. Proteins placed by automatic annotation (unreviewed entries).

Other members. Genes: psd (HW115_02350, A0A851GGR0)
